Pathway: Sulfur relay system - Veillonella nakazawae
KEGG pathway vnk04122
Organism: Veillonella nakazawae (Prokaryotes > Bacteria > other Bacillota > Veillonella)
Derived from the reference map by orthology, which does not show that the pathway is active here.
Only part of this genome's gene assignments is listed here.
Class: Genetic Information Processing > Folding, sorting and degradation

Genes:
* mnmA (VEIT17_09520): tRNA-specific 2-thiouridylase MnmA [K00566; EC 2.8.1.13]
* VEIT17_15300: thiosulfate sulfurtransferase [K01011; EC 2.8.1.1, 2.8.1.2]
* VEIT17_04870: cyclic pyranopterin monophosphate synthase MoaC [K03637; EC 4.6.1.17]
* moaB (VEIT17_13430): molybdenum cofactor biosynthesis protein B [K03638; EC 2.7.7.75]
* moaA (VEIT17_05320): GTP 3',8-cyclase [K03639; EC 4.1.99.22]
